A KEGG organism pathway
Organism: Bremerella sp. P1 (Prokaryotes > Bacteria > Planctomycetota > Bremerella)
Derived from the reference map by orthology, which does not show that the pathway is active here.

[Reaction sequence 1]
1) D-Fructose 6-phosphate <=> D-Mannose 6-phosphate. D-Mannose 6-phosphate <=> D-Fructose 6-phosphate (R00772, EC 5.3.1.8). Catalysed by mannose-6-phosphate isomerase: PSR63_02190.
2) D-Mannose 6-phosphate <=> D-Mannose 1-phosphate (R01818, EC 5.4.2.8). Catalysed by phosphomannomutase: PSR63_18280.
3) D-Mannose 1-phosphate <=> GDP-mannose. GTP + D-Mannose 1-phosphate <=> Diphosphate + GDP-mannose (R00885, EC 2.7.7.13). Catalysed by mannose-1-phosphate guanylyltransferase: PSR63_05280.

[Reaction sequence 2]
1) UDP-glucose => UDP-glucuronate. UDP-glucose + H2O + 2 NAD+ <=> UDP-glucuronate + 2 NADH + 2 H+ (R00286, EC 1.1.1.22). Catalysed by UDPglucose 6-dehydrogenase: PSR63_04300.
2) UDP-glucuronate <=> UDP-D-galacturonate (R01385, EC 5.1.3.6). Catalysed by UDP-glucuronate 4-epimerase: PSR63_17170.

[Reaction sequence 3 (genes listed for only part of it)]
1) alpha-D-Glucose => alpha-D-Glucose 6-phosphate. ATP + alpha-D-Glucose <=> ADP + alpha-D-Glucose 6-phosphate (R01786, EC 2.7.1.2). Catalysed by glucokinase: PSR63_05715, PSR63_13310.
2) alpha-D-Glucose 6-phosphate <=> D-Glucose 1-phosphate. D-Glucose 1-phosphate <=> alpha-D-Glucose 6-phosphate (R00959, EC 5.4.2.2). Catalysed by phosphoglucomutase: PSR63_18275.
3) D-Glucose 1-phosphate <=> UDP-glucose. Reaction R00289. No gene is listed for this step.

[Reaction sequence 4 (genes listed for only part of it)]
1) D-Fructose 6-phosphate => D-Glucosamine 6-phosphate. L-Glutamine + D-Fructose 6-phosphate <=> L-Glutamate + D-Glucosamine 6-phosphate (R00768, EC 2.6.1.16). Catalysed by glutamine---fructose-6-phosphate transaminase (isomerizing): glmS (PSR63_17755).
2) D-Glucosamine 6-phosphate => N-Acetyl-D-glucosamine 6-phosphate. Reaction R02058. No gene is listed for this step.
3) N-Acetyl-D-glucosamine 6-phosphate <=> N-Acetyl-alpha-D-glucosamine 1-phosphate. Reaction R08193. No gene is listed for this step.
4) N-Acetyl-alpha-D-glucosamine 1-phosphate => UDP-N-acetyl-alpha-D-glucosamine. UTP + N-Acetyl-alpha-D-glucosamine 1-phosphate <=> Diphosphate + UDP-N-acetyl-alpha-D-glucosamine (R00416, EC 2.7.7.23). Catalysed by UDP-N-acetylglucosamine/UDP-N-acetylgalactosamine diphosphorylase: PSR63_05275; UDP-N-acetylglucosamine pyrophosphorylase: PSR63_16180.

[Further reactions]
* UDP-N-acetyl-3-(1-carboxyvinyl)-D-glucosamine => UDP-N-acetylmuramate. UDP-N-acetylmuramate + NAD+ <=> UDP-N-acetyl-3-(1-carboxyvinyl)-D-glucosamine + NADH + H+ (R03191, EC 1.3.1.98). Catalysed by UDP-N-acetylmuramate dehydrogenase: murB (PSR63_22140).
* UDP-N-acetyl-3-(1-carboxyvinyl)-D-glucosamine => UDP-N-acetylmuramate. UDP-N-acetylmuramate + NADP+ <=> UDP-N-acetyl-3-(1-carboxyvinyl)-D-glucosamine + NADPH + H+ (R03192, EC 1.3.1.98). Catalysed by UDP-N-acetylmuramate dehydrogenase: murB.
* N-Acetyl-alpha-D-galactosamine 1-phosphate <=> UDP-N-acetyl-D-galactosamine. UTP + N-Acetyl-alpha-D-galactosamine 1-phosphate <=> Diphosphate + UDP-N-acetyl-D-galactosamine (R10183, EC 2.7.7.83). Catalysed by UDP-N-acetylglucosamine/UDP-N-acetylgalactosamine diphosphorylase: PSR63_05275.
* 1,6-Anhydro-N-acetyl-beta-muramate => N-Acetylmuramic acid 6-phosphate. ATP + 1,6-Anhydro-N-acetyl-beta-muramate + H2O <=> ADP + N-Acetylmuramic acid 6-phosphate (R12755, EC 2.7.1.170). Catalysed by anhydro-N-acetylmuramic acid kinase: PSR63_22620, PSR63_26100.
* UDP-glucuronate => UDP-D-xylose. UDP-glucuronate <=> UDP-D-xylose + CO2 (R01384, EC 4.1.1.35). Catalysed by UDP-glucuronate decarboxylase: PSR63_04295.
* alpha-D-Galactose 1-phosphate <=> UDP-alpha-D-galactose. UDP-glucose + alpha-D-Galactose 1-phosphate <=> D-Glucose 1-phosphate + UDP-alpha-D-galactose (R00955, EC 2.7.7.12). Catalysed by UDPglucose--hexose-1-phosphate uridylyltransferase: PSR63_09120.
* UDP-glucose <=> UDP-alpha-D-galactose (R00291, EC 5.1.3.2). Catalysed by UDP-glucose 4-epimerase: PSR63_16880, galE (PSR63_03785).
* D-Glucosamine 6-phosphate => D-Fructose 6-phosphate. D-Glucosamine 6-phosphate + H2O <=> D-Fructose 6-phosphate + Ammonia (R00765, EC 3.5.99.6). Catalysed by glucosamine-6-phosphate deaminase: PSR63_05205, nagB (PSR63_06535), PSR63_15750, nagB (PSR63_26020).
* UDP-N-acetyl-alpha-D-glucosamine <=> UDP-N-acetyl-D-galactosamine (R00418, EC 5.1.3.7). Catalysed by UDP-N-acetylglucosamine/UDP-N-acetyl-alpha-D-glucosaminouronate 4-epimerase: PSR63_16880.
* N-Acetyl-D-glucosamine <=> N-Acetyl-D-mannosamine (R01207, EC 5.1.3.8). Catalysed by N-acylglucosamine 2-epimerase: PSR63_07625, PSR63_23790.
* N-Acetyl-D-glucosamine 6-phosphate => D-Glucosamine 6-phosphate. N-Acetyl-D-glucosamine 6-phosphate + H2O <=> D-Glucosamine 6-phosphate + Acetate (R02059, EC 3.5.1.25). Catalysed by N-acetylglucosamine-6-phosphate deacetylase: PSR63_15755.
* N-Acetylmuramic acid 6-phosphate <=> N-Acetyl-D-glucosamine 6-phosphate. (R)-Lactate + N-Acetyl-D-glucosamine 6-phosphate <=> N-Acetylmuramic acid 6-phosphate + H2O (R08555, EC 4.2.1.126). Catalysed by N-acetylmuramic acid 6-phosphate etherase: murQ (PSR63_26110).
* alpha-D-Glucose 6-phosphate <=> beta-D-Fructose 6-phosphate (R02740, EC 5.3.1.9). Catalysed by glucose-6-phosphate isomerase: pgi (PSR63_21245).
* alpha-D-Glucose 6-phosphate <=> D-Fructose 6-phosphate (R13199, EC 5.3.1.9). Catalysed by glucose-6-phosphate isomerase: pgi.
* D-Glucose 1-phosphate <=> ADP-glucose. ATP + D-Glucose 1-phosphate <=> Diphosphate + ADP-glucose (R00948, EC 2.7.7.27). Catalysed by glucose-1-phosphate adenylyltransferase: glgC (PSR63_13905), PSR63_23330.
* D-Glucose 1-phosphate <=> CDP-glucose. CTP + D-Glucose 1-phosphate <=> Diphosphate + CDP-glucose (R00956, EC 2.7.7.33). Catalysed by glucose-1-phosphate cytidylyltransferase: rfbF (PSR63_07510).
* D-Fructose => D-Fructose 6-phosphate. ATP + D-Fructose <=> ADP + D-Fructose 6-phosphate (R00760, EC 2.7.1.4). Catalysed by fructokinase: PSR63_22515.

This pathway is Amino sugar and nucleotide sugar metabolism - Bremerella sp. P1.
KEGG pathway brem00520
Class: Metabolism > Glycan biosynthesis and metabolism

[Modules complete in this genome]
* UDP-GlcA/GalA biosynthesis, UDP-Glc => UDP-GlcA => UDP-GalA (M00999)
* GDP-Man biosynthesis, Fru-6P => GDP-Man (M01000)
